A KEGG organism pathway
Organism: Sciurus carolinensis (gray squirrel) (Eukaryotes > Animals > Mammals > Rodents)
Projected from a reference pathway through KEGG orthologs, so not all of it need apply to this organism.

[Interactions and regulation (reference wiring, genes placed by orthology)]
* 124974743 [IGH] activates Lyn.
* Lyn phosphorylates Cd79a, Cd79b, Btk, Syk and Cd19.
* Lyn activates Dapp1 by phosphorylation.
* Lyn activates Bank1.
* Syk phosphorylates Blnk and Plcg2.
* Syk activates Pik3ap1 by phosphorylation.
* Blnk binds Btk and Grb2.
* Btk phosphorylates Plcg2.
* Plcg2 binds Blnk.
* Plcg2 is linked to Rasgrp3 and Prkcb via Diacylglycerol.
* Plcg2 activates D-myo-Inositol 1,4,5-trisphosphate.
* Prkcb activates Card11 by phosphorylation.
* Rasgrp3 activates Hras group (Hras, Kras, Nras, 124991017 [KRAS]).
* Hras group acts indirectly on Fos/Fam228a/Jun.
* Hras group activates Raf1.
* Raf1 activates Map2k1/Map2k2 by phosphorylation.
* Map2k1/Map2k2 activates Mapk3/Mapk1 by phosphorylation.
* Mapk3/Mapk1 activates Fos/Fam228a/Jun by phosphorylation.
* Grb2 binds Sos1/Sos2/124974041 [SOS].
* Sos1/Sos2/124974041 [SOS] activates Rasgrp3.
* Pik3ap1 binds Pik3cd group (Pik3cd, Pik3cb, Pik3ca, Pik3r2, Pik3r1).
* Pik3cd group is linked to Akt3/Akt2/Akt1 via Phosphatidylinositol-3,4,5-trisphosphate.
* Akt3/Akt2/Akt1 inhibits Gsk3b by phosphorylation.
* Akt3/Akt2/Akt1 phosphorylates the complex of Ikbkb + Ikbkg + Chuk.
* Dapp1 activates Rac1 group (Rac1, Rac2, Rac3, 124971456 [RAC1]).
* Bank1 binds Plcg2.
* Cd19 activates Pik3cd group and Vav2/Vav1/Vav3.
* Ptpn6 binds Cd22 and Cd72.
* Ptpn6 inhibits Btk and Syk by dephosphorylation.
* Blk binds Bank1.
* Blk activates Plcg2 by phosphorylation.
* Vav2/Vav1/Vav3 binds Blnk.
* Vav2/Vav1/Vav3 activates Rac1 group.
* Calcium cation activates Ppp3cc group (Ppp3cc, Ppp3cb, Ppp3ca, Ppp3r1, Ppp3r2).
* Ppp3cc group dephosphorylates Nfatc2/Nfatc1/Nfatc3.
* Inpp5d/Inppl1 binds 124993135 [FCGR2B]/124993151 [FCGR2B].
* Inpp5d/Inppl1 inhibits Phosphatidylinositol-3,4,5-trisphosphate by dephosphorylation.
* The complex of Malt1/124991189 [MALT1] + Bcl10 + Card11 activates Ikbkg by ubiquitination.
* Ikbkb phosphorylates Nfkbib/Nfkbia/Nfkbie.
* Nfkbib/Nfkbia/Nfkbie dissociates from Nfkb1/Rela.

[Genes]
* Pik3cd (124963509): phosphatidylinositol 4,5-bisphosphate 3-kinase catalytic subunit delta isoform isoform X1 [K00922; EC 2.7.1.153]
* Pik3cb (124993166): phosphatidylinositol 4,5-bisphosphate 3-kinase catalytic subunit beta isoform [K00922; EC 2.7.1.153]
* Pik3ca (124993330): phosphatidylinositol 4,5-bisphosphate 3-kinase catalytic subunit alpha isoform [K00922; EC 2.7.1.153]
* Nfkb1 (124994613): nuclear factor NF-kappa-B p105 subunit [K02580]
* Nfkbib (124966815): NF-kappa-B inhibitor beta [K02581]
* Pik3r2 (124968815): phosphatidylinositol 3-kinase regulatory subunit beta [K02649]
* Pik3r1 (124986648): phosphatidylinositol 3-kinase regulatory subunit alpha isoform X1 [K02649]
* Hras (124958599): GTPase HRas isoform X1 [K02833]
* Gsk3b (124992642): LOW QUALITY PROTEIN: glycogen synthase kinase-3 beta-like [K03083; EC 2.7.11.26]
* Inpp5d (124980338): phosphatidylinositol 3,4,5-trisphosphate 5-phosphatase 1 [K03084; EC 3.1.3.86]
* Sos1 (124963384): son of sevenless [K03099]
* 124974041: son of sevenless [K03099]
* Sos2 (124977045): son of sevenless [K03099]
* 124961794: complement receptor type 2 [K04012]
* Ppp3cc (124982403): serine/threonine-protein phosphatase 2B catalytic subunit gamma isoform isoform X1 [K04348; EC 3.1.3.16]
* Ppp3cb (124984768): serine/threonine-protein phosphatase 2B catalytic subunit beta isoform isoform X1 [K04348; EC 3.1.3.16]
* Ppp3ca (124994051): serine/threonine-protein phosphatase 2B catalytic subunit alpha isoform isoform X1 [K04348; EC 3.1.3.16]
* Grb2 (124980188): growth factor receptor-bound protein 2 [K04364]
* Raf1 (124971006): RAF proto-oncogene serine/threonine-protein kinase isoform X1 [K04366; EC 2.7.11.1]
* Map2k1 (124977990): dual specificity mitogen-activated protein kinase kinase 1 [K04368; EC 2.7.12.2]
* Map2k2 (124969568): dual specificity mitogen-activated protein kinase kinase 2 [K04369; EC 2.7.12.2]
* Mapk3 (124970294): mitogen-activated protein kinase 3 [K04371; EC 2.7.11.24]
* Mapk1 (124990635): LOW QUALITY PROTEIN: mitogen-activated protein kinase 1-like [K04371; EC 2.7.11.24]
* Fos (124977967): protein c-Fos [K04379]
* Rac1 (124970154): ras-related C3 botulinum toxin substrate 1 isoform X1 [K04392]
* 124971456: ras-related C3 botulinum toxin substrate 1-like [K04392]
* Nfatc1 (124965416): nuclear factor of activated T-cells, cytoplasmic 1 [K04446]
* Fam228a (124963740): transcription factor AP-1 [K04448]
* Jun (124991717): transcription factor AP-1 [K04448]
* Akt3 (124962260): LOW QUALITY PROTEIN: RAC-gamma serine/threonine-protein kinase-like [K04456; EC 2.7.11.1]
* Akt2 (124966582): RAC-beta serine/threonine-protein kinase [K04456; EC 2.7.11.1]
* Akt1 (124976076): RAC-alpha serine/threonine-protein kinase [K04456; EC 2.7.11.1]
* Chuk (124985256): inhibitor of nuclear factor kappa-B kinase subunit alpha isoform X1 [K04467; EC 2.7.11.10]
* Nfkbia (124978214): NF-kappa-B inhibitor alpha [K04734]
* Rela (124960546): transcription factor p65 [K04735]
* Ptpn6 (124983713): tyrosine-protein phosphatase non-receptor type 6 isoform X1 [K05697; EC 3.1.3.48]
* Vav2 (124964423): guanine nucleotide exchange factor VAV [K05730]
* Vav1 (124969345): guanine nucleotide exchange factor VAV [K05730]
* Vav3 (124980429): guanine nucleotide exchange factor VAV [K05730]
* Lyn (124985502): tyrosine-protein kinase Lyn isoform X1 [K05854; EC 2.7.10.2]
* Syk (124965691): tyrosine-protein kinase SYK isoform X1 [K05855; EC 2.7.10.2]
* Plcg2 (124966613): 1-phosphatidylinositol 4,5-bisphosphate phosphodiesterase gamma-2 [K05859; EC 3.1.4.11]
* Nfkbie (124988391): NF-kappa-B inhibitor epsilon [K05872]
* Ppp3r1 (124963548): calcineurin subunit B type 1 [K06268]
* Ppp3r2 (124963939): calcineurin subunit B type 2 [K06268]
* Cd19 (124969908): B-lymphocyte antigen CD19 [K06465]
* Cd22 (124966074): CD22 antigen [K06467]
* Cd72 (124964962): CD72 antigen [K06504]
* Cd79a (124967338): CD79A antigen [K06506]
* Cd79b (124980703): CD79B antigen [K06507]
* Cd81 (124958659): CD81 antigen [K06508]
* 124974743: uncharacterized protein LOC124974743 [K06856]
* Ikbkb (124983354): inhibitor of nuclear factor kappa-B kinase subunit beta isoform X1 [K07209; EC 2.7.11.10]
* Ikbkg (124971778): inhibitor of nuclear factor kappa-B kinase subunit gamma [K07210]
* Card11 (124969768): caspase recruitment domain-containing protein 11 [K07367]
* Bcl10 (124990123): B-cell CLL/lymphoma 10 [K07368]
* Malt1 (124965603): mucosa-associated lymphoid tissue lymphoma translocation protein 1 isoform X1 [K07369; EC 3.4.22.-]
* 124991189: LOW QUALITY PROTEIN: mucosa-associated lymphoid tissue lymphoma translocation protein 1-like [K07369; EC 3.4.22.-]
* Btk (124971859): tyrosine-protein kinase BTK [K07370; EC 2.7.10.2]
* Blnk (124985326): B-cell linker protein [K07371]
* Kras (124982118): GTPase KRas isoform X1 [K07827]
* 124991017: GTPase KRas-like [K07827]
* Nras (124962389): GTPase NRas [K07828]
* Rac2 (124982630): Ras-related C3 botulinum toxin substrate 2 [K07860]
* Rac3 (124980331): Ras-related C3 botulinum toxin substrate 3 [K07861]
* Blk (124982545): tyrosine-protein kinase Blk isoform X1 [K08890; EC 2.7.10.2]
* Dapp1 (124994010): dual adapter for phosphotyrosine and 3-phosphotyrosine and 3-phosphoinositide [K12229]
* Pik3ap1 (124984567): phosphoinositide 3-kinase adapter protein 1 [K12230]
* Rasgrp3 (124963581): RAS guanyl-releasing protein 3 [K12362]
* 124993135: low affinity immunoglobulin gamma Fc region receptor II-b-like isoform X1 [K12560]
* 124993151: low affinity immunoglobulin gamma Fc region receptor II-like isoform X1 [K12560]
* Inppl1 (124959991): phosphatidylinositol 3,4,5-trisphosphate 5-phosphatase 2 isoform X1 [K15909; EC 3.1.3.86]
* Nfatc2 (124977074): nuclear factor of activated T-cells, cytoplasmic 2 [K17332]
* Nfatc3 (124966545): nuclear factor of activated T-cells, cytoplasmic 3 [K17333]
* Prkcb (124970211): LOW QUALITY PROTEIN: protein kinase C beta type-like [K19662; EC 2.7.11.13]
* Bank1 (124995050): B-cell scaffold protein with ankyrin repeats [K26239]

Name of this pathway: B cell receptor signaling pathway - Sciurus carolinensis (gray squirrel)
KEGG pathway ncar04662
Class: Organismal Systems > Immune system
